dTDP-L-rhamnose biosynthesis

Organism: Brassica rapa FPsc
Source: Brapa_fpscCyc enzyme list, placed on PMN pathways by enzyme name (computationally predicted pathway/genome database)

Identifier: DTDPRHAMSYN-PWY
Pathway class: dTDP-sugar Biosynthesis
Evidence in the reference record: experimental

Summary (from the reference record of this pathway):
β-L-rhamnopyranose is a deoxysugar that functions as a building block of the glycan component of the lipopolysaccharide present in ECA, the enterobacterial common antigen, and of the O-antigens of many bacterial species [PMID 11114506, 14670712]. L-rhamnose is also a component of the plant cell wall pectic polysaccharides rhamnogalacturonan type I and rhamnogalacturonan type II and is present in diverse plant secondary metabolites including anthocyanins, flavonoids and triterpenoids. L-rhamnose has also been observed in archaebacteria. For example, it is the terminal saccharide of the tetrasaccharide attached to the surface (S)-layer glycoprotein Asn-498 of the halophilic archaeon Haloferax volcanii [PMID 22029420, 24194539, 24831810]. Some bacteria such as the actinomycete Saccharopolyspora spinosa also utilize β-L-rhamnopyranose as a component of secondary metabolites (see spinosyn A biosynthesis for an example) [PMID 11544225] [PMID 19126547]. Like most deoxysugars, β-L-rhamnopyranose is synthesized in the activated form of a nucleotide sugar - dTDP-β-L-rhamnose. However, at least in some plants, such as mung bean (Vigna radiata), both dTDP-β-L-rhamnose and UDP-β-L-rhamnose act as sugar donors for the rhamnosylation of flavonoids [PMID 13864832]. Biosynthesis starts with α-D-glucopyranose 1-phosphate, which is activated by dTTP and converted to dTDP-4-dehydro-6-deoxy-α-D-glucopyranose in two steps. The first enzyme of the pathway, RmlA (RfbA) (EC 2.7.7.24), catalyzes the transfer of a thymidylmonophosphate nucleotide to α-D-glucopyranose 1-phosphate [PMID 11053865]. The second enzyme, RmlB (EC 4.2.1.46), catalyzes the oxidation of the C4 hydroxyl group of the sugar, followed by dehydration [PMID 10666612, 11243820]. These two steps are common in the synthesis of many modified sugars used for O-antigen synthesis (see superpathway of dTDP-glucose-derived O-antigen building blocks biosynthesis). dTDP-4-dehydro-6-deoxy-α-D-glucopyranose is then converted to dTDP-4-dehydro-β-L-rhamnose by the action of RmlC (EC 5.1.3.13) [PMID 10089454, 10802738]. In most organisms this enzyme only participates in β-L-rhamnopyranose production, although in some streptomyces species it also participates in synthesis of dTDP-4-O-demethyl-β-L-noviose (see dTDP-4-O-demethyl-β-L-noviose biosynthesis) [PMID 15752721]. The final enzyme of this pathway, EC 1.1.1.133, dTDP-4-dehydrorhamnose reductase, reduces the carbon at the 4th position, resulting in β-L-rhamnopyranose [PMID 10666586]. The pathway is ubiquitous and highly conserved in both Gram-positive and Gram-negative bacteria. It is also found in plants, fungi, and lower eukaryotes [PMID 27009306]. The last two enzymatic activities (epimerase and reductase) are performed in plants by one bifunctional enzyme, NRS/ER [PMID 15020741].

Reactions in order:
1. D-glucopyranose 6-phosphate <=> α-D-glucopyranose 1-phosphate (EC 5.4.2.2; PHOSPHOGLUCMUT-RXN)
   enzyme: phosphoglucomutase, encoded by Brara.I03257, Brara.G03004, Brara.B00718, Brara.H02219, Brara.J00743
2. dTTP + α-D-glucopyranose 1-phosphate + H+ => dTDP-α-D-glucose + diphosphate (EC 2.7.7.24; DTDPGLUCOSEPP-RXN)
   no enzyme is linked to this step in the database
3. dTDP-α-D-glucose => H2O + dTDP-4-dehydro-6-deoxy-α-D-glucopyranose (EC 4.2.1.46; DTDPGLUCDEHYDRAT-RXN)
   enzyme: dTDP-glucose 4,6-dehydratase, encoded by Brara.F01394
4. dTDP-4-dehydro-6-deoxy-α-D-glucopyranose => dTDP-4-dehydro-β-L-rhamnose (EC 5.1.3.13; DTDPDEHYDRHAMEPIM-RXN)
   enzyme: dTDP-4-dehydrorhamnose 3,5-epimerase, encoded by Brara.I01415, Brara.F00845
5. dTDP-4-dehydro-β-L-rhamnose + NADPH + H+ => dTDP-β-L-rhamnose + NADP+ (EC 1.1.1.133; DTDPDEHYRHAMREDUCT-RXN)
   no enzyme is linked to this step in the database

Genes (8): Brara.I03257, Brara.G03004, Brara.B00718, Brara.H02219, Brara.J00743, Brara.F01394, Brara.I01415, Brara.F00845
